Pentose phosphate pathway in Dictyobacter kobayashii

Class: Carbohydrate degradation. Proteins placed by automatic annotation (unreviewed entries).

Sub-pathway: D-ribose 5-phosphate from D-ribulose 5-phosphate (non-oxidative stage)
Step 1 of 1: ribose-5-phosphate isomerase (EC 5.3.1.6). Genes: rpiA (KDK_40780, A0A402AM52)
  aldehydo-D-ribose 5-phosphate = D-ribulose 5-phosphate [RHEA:14657]

Sub-pathway: D-glyceraldehyde 3-phosphate and beta-D-fructose 6-phosphate from D-ribose 5-phosphate and D-xylulose 5-phosphate (non-oxidative stage)
Step 2 of 3: transaldolase (EC 2.2.1.2). Genes: tal (KDK_40180, A0A402ALZ3)
  D-sedoheptulose 7-phosphate + D-glyceraldehyde 3-phosphate = D-erythrose 4-phosphate + beta-D-fructose 6-phosphate [RHEA:17053]

Sub-pathway: D-ribulose 5-phosphate from D-glucose 6-phosphate (oxidative stage)
Step 1 of 3: glucose-6-phosphate dehydrogenase (NADP(+)) (EC 1.1.1.49); glucose-6-phosphate dehydrogenase [NAD(P)(+)] (EC 1.1.1.363). Genes: zwf_1 (KDK_04390, A0A402AC11), zwf_2 (KDK_40170, A0A402AM54)
  D-glucose 6-phosphate + NADP(+) = 6-phospho-D-glucono-1,5-lactone + NADPH + H(+) [RHEA:15841]
Step 2 of 3: 6-phosphogluconolactonase (EC 3.1.1.31). Genes: pgl (KDK_40150, A0A402AMF3)
  6-phospho-D-glucono-1,5-lactone + H2O = 6-phospho-D-gluconate + H(+) [RHEA:12556]
